Organism: Rattus norvegicus (translated from human by orthology)

Regulation collected from pathway and interaction resources:
Rhoa (Transforming protein RhoA) acts on [this gene product] [BioGRID, HINT, HPRD, InnateDB, IntAct, Lit-BM-17, REACH, SPIKE; PMID 11149925, 20628200, 10489445, 11368848, 14749388, 17353931, 20711218, 26719334, 35271311, 9194563, 25416956, 15659383, 9490022, 29307615, 16189514]
Prkca inhibits [this gene product] [HPRD, NCI-PID, PhosphoSite, REACH, RLIMS-P, SIGNOR, Sparser, Wang, iPTMnet; PMID 17636025, 20472934, 22918940, 23776598, 34133221, 17197445, 19581409, 20347589, 25924946, 34282767]
A0A8I6A2T9 inhibits (majority of sources) or activates [this gene product] [NCI-PID, PhosphoNetworks, PhosphoPoint, PhosphoSite, REACH, SIGNOR, Sparser, Wang, iPTMnet, phosphoELM; PMID 15225553, 18768928, 20028975, 24820414, 29121646, 29873699, 32003021, 29307615]
Rdx inhibits [this gene product] [ACSN, BioGRID, HINT, HPRD, SPIKE; PMID 10047517, 12045227, 9287351, 9681826]
Src (Proto-oncogene tyrosine-protein kinase Src) inhibits [this gene product] [PhosphoSite, REACH, SIGNOR, Sparser, iPTMnet; PMID 16943322, 29307615]
Fer (Tyrosine-protein kinase Fer) inhibits [this gene product] [SIGNOR; PMID 21122136]
Plk1 activates [this gene product] [SIGNOR; PMID 38355643]
Plxnb3 (Plexin-B3) activates [this gene product] [SIGNOR; PMID 20696765]
Prkaca inhibits (majority of sources) or activates [this gene product] [KEGG, PhosphoSite, SIGNOR, iPTMnet, phosphoELM; PMID 18768928]
Rnf128 activates [this gene product] [SIGNOR; PMID 17114425]
Signalling regulators without a cited paper, each acts on [this gene product]: Brsk2 [PhosphoSite]
Phosphorylation at Tyr27 by Src [PhosphoSite]
Phosphorylation at Ser34 by Prkca [HPRD, PhosphoSite, REACH, SIGNOR; PMID 25924946]; Pak2 [PhosphoSite]
Phosphorylation at Thr91 by Plk1 [SIGNOR; PMID 38355643]
Phosphorylation at Ser96 by Prkca [PhosphoSite, REACH, RLIMS-P, Sparser; PMID 19581409, 20347589, 23776598, 34282767]
Phosphorylation at Ser101 by A0A8I6A2T9 [KEA, NCI-PID, PhosphoSite, REACH, SIGNOR, Sparser, phosphoELM; PMID 15225553, 29307615]; Pak1 [SIGNOR; PMID 15225553]; Pak2 [PhosphoSite]
Phosphorylation at Tyr156 by Src [PhosphoSite, REACH, SIGNOR, Sparser; PMID 16943322, 29307615]
Phosphorylation at Ser174 by A0A8I6A2T9 [KEA, NCI-PID, PhosphoNetworks, PhosphoSite, REACH, SIGNOR, Sparser, phosphoELM; PMID 15225553, 29121646, 29307615]; Pak1 [SIGNOR; PMID 15225553]; Prkaca [SIGNOR; PMID 18768928]; Prkaca [PhosphoSite, SIGNOR, phosphoELM; PMID 18768928]; Brsk2 [PhosphoSite]
Binding partners, no direction known: A6HIA5 [HINT, KEGG; PMID 26646181, 38253689]; Actl6a [HPRD, SPIKE; PMID 16169070]; [this gene product] [HINT, HPRD; PMID 11320308, 11513578, 12454455, 14747703, 17353931, 17452789, 9195882]; Casp3 [HINT, InnateDB; PMID 18723680, 19559631]; Casp7 [HINT, InnateDB; PMID 18723680, 19559631]; Cdkn1b [HPRD, SPIKE; PMID 16169070]; Fen1 [HPRD, SPIKE; PMID 16169070]; Jup [HPRD, SPIKE; PMID 16169070]; Nedd4l [HPRD, SPIKE; PMID 16169070]; Rac2 [HINT, HPRD, InnateDB, Lit-BM-17, SPIKE; PMID 11368848, 11513578, 9490022, 16189514]; Rhoc [HINT, SPIKE; PMID 17353931, 35271311, 17145710]; Rhog [HINT, InnateDB; PMID 11368848, 33513601, 35271311]; Rhoh [BioGRID, InnateDB, Lit-BM-17; PMID 11809807, 11368848]; Sh3gl3 [HPRD, SPIKE; PMID 16169070, 16713569]; Vav1 [HPRD, MPPI; PMID 10664460]

Target: Arhgdia
Identifier: Q5XI73
Protein name: Rho GDP-dissociation inhibitor 1